AGORA2 Raoultella ornithinolytica 10 5246, a genome-scale metabolic model of Raoultella ornithinolytica 10 5246: subsystems with one or two reactions

- 1-Hydroxy-2-naphthoate + 2 proton + Nicotinamide adenine dinucleotide - reduced + O2 → 1,2-Naphthalenediol + Carbon dioxide + Water + Nicotinamide adenine dinucleotide in the cytosol. Salicylate hydroxylase (EC 1.14.13.1), encoded by HMPREF9690_RS17800.
- proton + Nicotinamide adenine dinucleotide - reduced + O2 + Salicylic acid, o-Hydroxybenzoic acid → Catechol + Carbon dioxide + Water + Nicotinamide adenine dinucleotide in the cytosol. salicylate,NADH:oxygen oxidoreductase (1-hydroxylating, decarboxylating) (EC 1.14.13.1), encoded by HMPREF9690_RS17800.
Subsystem: Polycyclic aromatic hydrocarbon degradation

- 3-hydroxypropanoyl-CoA(4-) ⇌ Water + acryloyl-CoA(4-) in the cytosol. 3-Hydroxypropionyl-CoA hydro-lyase, encoded by HMPREF9690_RS09105 or HMPREF9690_RS01110 or HMPREF9690_RS27690.
Subsystem: Carbon fixation pathways in prokaryotes

- 4-nitrophenyl phosphate(2-) + Water → proton + hydrogenphosphate + 4-Hydroxynitrobenzene, p-Nitrophenol in the cytosol. 4-Nitrophenyl phosphate phosphohydrolase (EC 3.1.3.1, 3.1.3.2, 3.1.3.41), encoded by HMPREF9690_RS21435.
- Benzamide + Water → benzoate + Ammonium in the cytosol. Acylamide aminohydrolase (EC 3.5.1.4), encoded by HMPREF9690_RS19690 or HMPREF9690_RS21865.
Subsystem: Aminobenzoate degradation

- Benzamide [extracellular space] ⇌ Benzamide [periplasm]. Benzamide diffusion extracellular to periplasm, no gene assigned.
Subsystem: Transport, extracellular

- Water + Isochorismate → 2,3-Dihydro-2,3-dihydroxybenzoate + Pyruvate in the cytosol. isochorismatase (EC 3.3.2.1), encoded by HMPREF9690_RS19920 or HMPREF9690_RS21490.
- 2,3-Dihydro-2,3-dihydroxybenzoate + Nicotinamide adenine dinucleotide ⇌ 2,3-Dihydroxybenzoate + proton + Nicotinamide adenine dinucleotide - reduced in the cytosol. 2,3-dihydro-2,3-dihydroxybenzoate dehydrogenase (EC 1.3.1.28), encoded by HMPREF9690_RS19915.
Subsystem: Biosynthesis of siderophore group nonribosomal peptides

- dTTP + D-Glucose 1-phosphate + proton → dTDP-glucose(2-) + Diphosphate in the cytosol. Glucose-1-Phosphate Thymidylyltransferase (EC 2.7.7.24), encoded by HMPREF9690_RS01370.
- dTDP-glucose(2-) → dTDP-4-dehydro-6-deoxy-alpha-D-glucose(2-) + Water in the cytosol. DTDPglucose 4, 6-Dehydratase (EC 4.2.1.46), encoded by HMPREF9690_RS10370 or HMPREF9690_RS01375.
Subsystem: Nucleotide sugar metabolism

- Water + Lactulose → D-Fructose + D-Galactose in the cytosol. B-galactosidase (Lactulose), encoded by 883121.3.1009_16.peg or 883121.3.2425_12.peg or 883121.3.5301_12.peg.
Subsystem: Heparan sulfate degradation

- L-Glutamyl-tRNA(Glu) + proton + Nicotinamide adenine dinucleotide phosphate - reduced → L-Glutamate 1-semialdehyde + Nicotinamide adenine dinucleotide phosphate + tRNA (Glu) in the cytosol. glutamyl-tRNA reductase (EC 1.2.1.70), encoded by HMPREF9690_RS12360.
- ATP + L-glutamate + tRNA (Glu) → AMP + L-Glutamyl-tRNA(Glu) + Diphosphate in the cytosol. Glutamyl-tRNA synthetase (EC 6.1.1.17), encoded by HMPREF9690_RS08830.
Subsystem: tRNA Charging

- Carbon dioxide + Water ⇌ proton + Bicarbonate in the cytosol. Carboxylic Acid Dissociation (EC 4.2.1.1), encoded by HMPREF9690_RS13405 or HMPREF9690_RS22385.
Subsystem: Miscellaneous

- Water + selenomethionine ⇌ 2-Oxobutanoate + Methaneselenol + Ammonium in the cytosol. Cystathionine Gamma-Lyase (EC 4.4.1.1), encoded by 883121.3.4199.peg.
- ATP + Water + Selenide → AMP + hydrogenphosphate + Selenophosphate in the cytosol. Selenophosphate Synthase (EC 2.7.9.3), encoded by HMPREF9690_RS16765.
Subsystem: Selenoamino acid metabolism

- Isopentenyl diphosphate ⇌ Dimethylallyl diphosphate in the cytosol. Isopentenyl-Diphosphate D-Isomerase (EC 5.3.3.2), encoded by HMPREF9690_RS06220.
Subsystem: Squalene and cholesterol synthesis

- Water + Diphosphate → proton + 2 hydrogenphosphate in the cytosol. Inorganic Diphosphatase (EC 3.6.1.1), encoded by HMPREF9690_RS24180 or HMPREF9690_RS15235.
Subsystem: Oxidative phosphorylation

- ATP + Lipoate ⇌ lipoyl-AMP(1-) + Diphosphate in the cytosol. RE1944 (EC 2.3.1.65), encoded by HMPREF9690_RS23165 or HMPREF9690_RS23160 or HMPREF9690_RS10530.
Subsystem: Lipoate metabolism